MapMan bin: Protein biosynthesis > aminoacyl-tRNA synthetase activities > phenylalanine-tRNA ligase heterodimer > subunit alpha
Species: Sorghum bicolor
Database: MapMan bin assignment (PLAZA 5.0)
Identifier: 17.2.16.1
Parent bin: Protein biosynthesis > aminoacyl-tRNA synthetase activities > phenylalanine-tRNA ligase heterodimer

Genes assigned to this bin (1):
- LOC8078912 (phenylalanine--tRNA ligase alpha subunit, cytoplasmic)
